A KEGG organism pathway
Organism: Duncaniella sp. B8 (Prokaryotes > Bacteria > Bacteroidota > Duncaniella)
Projected from a reference pathway through KEGG orthologs, so not all of it need apply to this organism.

[Genes]
* FDZ78_05045: putative colanic acid biosynthesis acetyltransferase [K03818; EC 2.3.1.-]
* wcaF (FDZ78_12985): colanic acid biosynthesis acetyltransferase WcaF [K03818; EC 2.3.1.-]
* FDZ78_08045: undecaprenyl/decaprenyl-phosphate alpha-N-acetylglucosaminyl 1-phosphate transferase [K02851; EC 2.7.8.33, 2.7.8.35]
* FDZ78_14275: MBOAT family protein [K19294]
* FDZ78_04805: serine acetyltransferase [K00640; EC 2.3.1.30]

This pathway is Exopolysaccharide biosynthesis - Duncaniella sp. B8.
KEGG pathway dun00543
Class: Metabolism > Glycan biosynthesis and metabolism
